N(7)-methylguanine-tRNA biosynthesis in Croceibacterium atlanticum

Class: tRNA modification. Proteins placed by automatic annotation (unreviewed entries).

Member: tRNA (guanine(46)-N(7))-methyltransferase (EC 2.1.1.33). Genes: trmB (WYH_02597, A0A0F7KWN1)
  guanosine(46) in tRNA + S-adenosyl-L-methionine = N(7)-methylguanosine(46) in tRNA + S-adenosyl-L-homocysteine [RHEA:42708]
